Tricarboxylic acid cycle in Desulfitobacterium hafniense Y51

Class: Carbohydrate metabolism. Proteins placed by automatic annotation (unreviewed entries).

Sub-pathway: isocitrate from oxaloacetate
Step 1 of 2: citrate synthase (unknown stereospecificity) (EC 2.3.3.16); citrate (Si)-synthase (EC 2.3.3.1). Genes: DSY4425 (Q24P28)
  oxaloacetate + acetyl-CoA + H2O = citrate + CoA + H(+) [RHEA:16845]

Not placed at a step:
Other members. Genes: acnA (DSY4204, Q24PP9), DSY1925 (Q24W78), DSY0983 (Q24YX0)
